Rhesus glycoproteins mediate ammonium transport

Organism: Danio rerio
Source: Reactome R-DRE-444411; GO: ammonium transmembrane transport (GO:0072488)

Inferred computationally, by protein orthology, from the curated human pathway; names of forms and residue numbers follow that pathway's proteins.

Part of: Miscellaneous transport and binding events

References, PMID: 17106214, 12920597

Steps (the source gives no order):

1. RHAG transports NH4+ from cytosol to extracellular region (red blood cells)
Inputs: NH4+ [cytosol]
Outputs: NH4+ [extracellular region]
Catalysed by: RHAG [plasma membrane], ammonium channel activity
References, PMID: 9454778, 11861637, 11062476

2. RhBG mediates ammonium influx into kidney collecting duct cells
Inputs: NH4+ [extracellular region] + H+ [cytosol]
Outputs: H+ [extracellular region] + NH4+ [cytosol]
Catalysed by: RHBG [plasma membrane], ammonium channel activity
References, PMID: 11024028, 15284342

3. RhCG mediates ammonium efflux out of kidney collecting duct cells
Inputs: H+ [extracellular region] + NH4+ [cytosol]
Outputs: NH4+ [extracellular region] + H+ [cytosol]
Catalysed by: rhcgl1 [plasma membrane], ammonium channel activity
References, PMID: 10852913, 11062476

4. RhBG mediates ammonium effflux out of kidney collecting duct cells
Inputs: H+ [extracellular region] + NH4+ [cytosol]
Outputs: NH4+ [extracellular region] + H+ [cytosol]
Catalysed by: RHBG [plasma membrane], ammonium channel activity
References, PMID: 11024028, 15284342

5. RhCG mediates ammonium influx into kidney collecting duct cells
Inputs: NH4+ [extracellular region] + H+ [cytosol]
Outputs: H+ [extracellular region] + NH4+ [cytosol]
Catalysed by: rhcgl1 [plasma membrane], ammonium channel activity
References, PMID: 10852913, 11062476

Genes (3): rhag, rhbg, rhcgl1